Vesicle trafficking > Golgi-ER retrograde trafficking > vesicle tethering > DSL1 tethering complex > component MAG2
Eragrostis curvula, MapMan bin assignment (PLAZA 5.0)

Identifier: 22.2.3.2.1
Parent bin: Vesicle trafficking > Golgi-ER retrograde trafficking > vesicle tethering > DSL1 tethering complex

Genes assigned to this bin (1):
- EJB05_20042
